A KEGG organism pathway
Organism: Vigna umbellata (ricebean) (Eukaryotes > Plants > Eudicots > Pea family)
Genes are placed on KEGG's reference pathway by orthology. The organism may not use every step.

Reaction sequence 1
1. Ethanolamine => Ethanolamine phosphate. ATP + Ethanolamine <=> ADP + Ethanolamine phosphate (R01468, EC 2.7.1.82). Catalysed by ethanolamine kinase: 124824685; choline/ethanolamine kinase: 124820599, 124832838, CK1 (124821110), 124833964.
2. Ethanolamine phosphate => CDP-ethanolamine. CTP + Ethanolamine phosphate <=> Diphosphate + CDP-ethanolamine (R02038, EC 2.7.7.14). Catalysed by ethanolamine-phosphate cytidylyltransferase: 124820892, 124846930.
3. CDP-ethanolamine => Phosphatidylethanolamine. CDP-ethanolamine + 1,2-Diacyl-sn-glycerol <=> CMP + Phosphatidylethanolamine (R02057, EC 2.7.8.1). Catalysed by ethanolaminephosphotransferase: 124847935.

Reaction sequence 2 (genes listed for only part of it)
1. Choline => Choline phosphate. ATP + Choline <=> ADP + Choline phosphate (R01021, EC 2.7.1.32). Catalysed by choline/ethanolamine kinase: 124820599, 124832838, CK1, 124833964.
2. Choline phosphate => CDP-choline. CTP + Choline phosphate <=> Diphosphate + CDP-choline (R01890, EC 2.7.7.15). Catalysed by choline-phosphate cytidylyltransferase: 124838671, 124838915.
3. CDP-choline => Phosphatidylcholine. Reaction R01321. No gene is listed for this step.

Reaction sequence 3 (genes listed for only part of it)
1. Phosphatidate => CDP-diacylglycerol. CTP + Phosphatidate <=> Diphosphate + CDP-diacylglycerol (R01799, EC 2.7.7.41). Catalysed by phosphatidate cytidylyltransferase: 124845137, 124835089, 124839509.
2. CDP-diacylglycerol => Phosphatidylserine. Reaction R01800. No gene is listed for this step.
3. Phosphatidylserine => Phosphatidylethanolamine. Phosphatidylserine <=> Phosphatidylethanolamine + CO2 (R02055, EC 4.1.1.65). Catalysed by phosphatidylserine decarboxylase: 124846967, PSD1 (124839750).

Further reactions
Phosphatidyl-N-methylethanolamine => Phosphatidyl-N-dimethylethanolamine. S-Adenosyl-L-methionine + Phosphatidyl-N-methylethanolamine <=> S-Adenosyl-L-homocysteine + Phosphatidyl-N-dimethylethanolamine (R03424, EC 2.1.1.71). Catalysed by phosphatidyl-N-methylethanolamine N-methyltransferase: PLMT (124835912).
Phosphatidyl-N-dimethylethanolamine => Phosphatidylcholine. S-Adenosyl-L-methionine + Phosphatidyl-N-dimethylethanolamine <=> S-Adenosyl-L-homocysteine + Phosphatidylcholine (R01320, EC 2.1.1.71). Catalysed by phosphatidyl-N-methylethanolamine N-methyltransferase: PLMT.
Phosphatidylcholine => Phosphatidate. Phosphatidylcholine + H2O <=> Phosphatidate + Choline (R01310, EC 3.1.4.4). Catalysed by phospholipase D1/2: 124832205, PLDEPSILON (124843821), 124845450, 124834686, 124834687, 124823237, 124835570, PLDDELTA (124848324), 124849051, 124825649, 124838815, 124827486, PLDP1 (124829014), 124843230; phospholipase D3/4: LOC124840099 (124840099).
Phosphatidate => 1,2-Diacyl-sn-glycerol. Phosphatidate + H2O <=> 1,2-Diacyl-sn-glycerol + Orthophosphate (R02239, EC 3.1.3.4). Catalysed by phosphatidate phosphatase LPIN: 124846290, 124835465, 124832033; diacylglycerol diphosphate phosphatase / phosphatidate phosphatase: 124832645, 124832649, 124824564, 124828235, 124828236.
1,2-Diacyl-sn-glycerol => Phosphatidate. ATP + 1,2-Diacyl-sn-glycerol <=> ADP + Phosphatidate (R02240, EC 2.7.1.107). Catalysed by diacylglycerol kinase (ATP): DGK1 (124820462), DGK2 (124834422), 124834918, 124848850, 124827729, 124827768, 124840754.
Phosphatidylcholine => Choline phosphate + 1,2-Diacyl-sn-glycerol. Phosphatidylcholine + H2O <=> 1,2-Diacyl-sn-glycerol + Choline phosphate (R01312, EC 3.1.4.3). Catalysed by phospholipase C: NPC2 (124832301), NPC6 (124825350), NPC1 (124838370).
Phosphatidylcholine => 1-Acyl-sn-glycero-3-phosphocholine. Phosphatidylcholine + H2O <=> 1-Acyl-sn-glycero-3-phosphocholine + Fatty acid (R01315, EC 3.1.1.4). Catalysed by TAG lipase / steryl ester hydrolase / phospholipase A2 / LPA acyltransferase: 124835292, 124839678.
1-Acyl-sn-glycero-3-phosphocholine => Phosphatidylcholine. Acyl-CoA + 1-Acyl-sn-glycero-3-phosphocholine <=> CoA + Phosphatidylcholine (R01318, EC 2.3.1.23). Catalysed by lysophosphatidylcholine acyltransferase / lyso-PAF acetyltransferase: 124844436, 124839812, 124839813, 124828019; lysophospholipid acyltransferase: 124838462, 124838548.
Phosphatidylcholine => 2-Acyl-sn-glycero-3-phosphocholine. Phosphatidylcholine + H2O <=> 2-Acyl-sn-glycero-3-phosphocholine + Fatty acid (R01316, EC 3.1.1.32). Catalysed by phospholipase A1: 124833740, 124833742, LOC124840522 (124840522), 124842075, 124842076; phospholipase A1: LOC124848158 (124848158), LCAT3 (124825301).
sn-Glycero-3-phosphocholine => sn-Glycerol 3-phosphate + Choline. sn-Glycero-3-phosphocholine + H2O <=> Choline + sn-Glycerol 3-phosphate (R01030, EC 3.1.4.46). Catalysed by glycerophosphoryl diester phosphodiesterase: 124830682, GDPD6 (124830684), 124830685; glycerophosphodiester phosphodiesterase: 124846896.
sn-Glycerol 3-phosphate <=> Glycerone phosphate. sn-Glycerol 3-phosphate + NAD+ <=> Glycerone phosphate + NADH + H+ (R00842, EC 1.1.1.8). Catalysed by glycerol-3-phosphate dehydrogenase (NAD+): 124820783, 124822654, GLY1 (124835537), 124846642, 124846854, 124842494.
1-Acyl-sn-glycerol 3-phosphate => Phosphatidate. Phosphatidate + CoA <=> 1-Acyl-sn-glycerol 3-phosphate + Acyl-CoA (R02241, EC 2.3.1.51). Catalysed by 1-acyl-sn-glycerol-3-phosphate acyltransferase: 124840278; lysocardiolipin and lysophospholipid acyltransferase: LPAT5 (124820318), LPAT4 (124831190); lysophospholipid acyltransferase: 124838462, 124838548; lysophosphatidic acid acyltransferase / lysophosphatidylinositol acyltransferase: LOC124825202 (124825202), LOC124827399 (124827399), LPAT2 (124842830), 124830673; TAG lipase / steryl ester hydrolase / phospholipase A2 / LPA acyltransferase: 124835292, 124839678.
sn-Glycerol 3-phosphate <=> Glycerone phosphate. sn-Glycerol 3-phosphate + FAD <=> Glycerone phosphate + FADH2 (R00848, EC 1.1.5.3). Catalysed by glycerol-3-phosphate dehydrogenase: SDP6 (124845543), 124847291.
sn-Glycerol 3-phosphate => 1-Acyl-sn-glycerol 3-phosphate. sn-Glycerol 3-phosphate + Acyl-CoA <=> 1-Acyl-sn-glycerol 3-phosphate + CoA (R00851, EC 2.3.1.15). Catalysed by glycerol-3-phosphate O-acyltransferase: ATS1 (124846573); glycerol-3-phosphate O-acyltransferase 3/4: 124820504, 124828091; glycerol-3-phosphate acyltransferase: 124820736, 124832911, 124845676, 124824049, 124838869, 124829582, GPAT3 (124841862), 124843757.
CDP-glycerol => sn-Glycerol 3-phosphate. CDP-glycerol + H2O <=> CMP + sn-Glycerol 3-phosphate (R00855, EC 3.6.1.16). Catalysed by manganese-dependent ADP-ribose/CDP-alcohol diphosphatase: 124846211, 124824375, 124824376, 124824378, 124841351.
Acyl-CoA + sn-Glycerol 3-phosphate => 2-Acyl-sn-glycerol 3-phosphate. sn-Glycerol 3-phosphate + Acyl-CoA <=> 2-Acyl-sn-glycerol 3-phosphate + CoA (R06872, EC 2.3.1.198). Catalysed by glycerol-3-phosphate acyltransferase: 124820736, 124832911, 124845676, 124824049, 124838869, 124829582, GPAT3, 124843757.
Phosphatidylserine => 2-Acyl-sn-glycero-3-phosphoserine. Phosphatidylserine + H2O <=> 2-Acyl-sn-glycero-3-phosphoserine + Fatty acid (R04034, EC 3.1.1.32). Catalysed by phospholipase A1: 124833740, 124833742, LOC124840522, 124842075, 124842076; phospholipase A1: LOC124848158, LCAT3.
2-Acyl-sn-glycero-3-phosphocholine => sn-Glycero-3-phosphocholine. 2-Acyl-sn-glycero-3-phosphocholine + H2O <=> sn-Glycero-3-phosphocholine + Fatty acid (R02747, EC 3.1.1.5). Catalysed by lysophospholipase II: LOC124834604 (124834604), LOC124835588 (124835588), LOC124830399 (124830399), LOC124843744 (124843744).
Phosphatidylethanolamine => Phosphatidate. Phosphatidylethanolamine + H2O <=> Ethanolamine + Phosphatidate (R02051, EC 3.1.4.4). Catalysed by phospholipase D1/2: 124832205, PLDEPSILON, 124845450, 124834686, 124834687, 124823237, 124835570, PLDDELTA, 124849051, 124825649, 124838815, 124827486, PLDP1, 124843230; phospholipase D3/4: LOC124840099.
Phosphatidylethanolamine => Ethanolamine phosphate + 1,2-Diacyl-sn-glycerol. Phosphatidylethanolamine + H2O <=> 1,2-Diacyl-sn-glycerol + Ethanolamine phosphate (R02052, EC 3.1.4.3). Catalysed by phospholipase C: NPC2, NPC6, NPC1.
Ethanolamine phosphate => N-Methylethanolamine phosphate. S-Adenosyl-L-methionine + Ethanolamine phosphate <=> S-Adenosyl-L-homocysteine + N-Methylethanolamine phosphate (R02037, EC 2.1.1.103). Catalysed by phosphoethanolamine N-methyltransferase: 124821540, 124847970, PMEAMT (124847971).
N-Methylethanolamine phosphate => Phosphodimethylethanolamine. S-Adenosyl-L-methionine + N-Methylethanolamine phosphate <=> S-Adenosyl-L-homocysteine + Phosphodimethylethanolamine (R06868, EC 2.1.1.103). Catalysed by phosphoethanolamine N-methyltransferase: 124821540, 124847970, PMEAMT.
Phosphodimethylethanolamine => Choline phosphate. S-Adenosyl-L-methionine + Phosphodimethylethanolamine <=> S-Adenosyl-L-homocysteine + Choline phosphate (R06869, EC 2.1.1.103). Catalysed by phosphoethanolamine N-methyltransferase: 124821540, 124847970, PMEAMT.
Phosphatidylethanolamine => 1-Acyl-sn-glycero-3-phosphoethanolamine. Phosphatidylethanolamine + H2O <=> 1-Acyl-sn-glycero-3-phosphoethanolamine + Fatty acid (R02053, EC 3.1.1.4). Catalysed by TAG lipase / steryl ester hydrolase / phospholipase A2 / LPA acyltransferase: 124835292, 124839678.
sn-Glycero-3-phosphoethanolamine => Ethanolamine + sn-Glycerol 3-phosphate. sn-Glycero-3-phosphoethanolamine + H2O <=> Ethanolamine + sn-Glycerol 3-phosphate (R01470, EC 3.1.4.46). Catalysed by glycerophosphoryl diester phosphodiesterase: 124830682, GDPD6, 124830685; glycerophosphodiester phosphodiesterase: 124846896.
1-Acyl-sn-glycero-3-phosphoethanolamine => Phosphatidylethanolamine. Phosphatidylethanolamine + CoA <=> 1-Acyl-sn-glycero-3-phosphoethanolamine + Acyl-CoA (R04480, EC 2.3.1.23). Catalysed by lysophospholipid acyltransferase: 124838462, 124838548.
Phosphatidylethanolamine => 2-Acyl-sn-glycero-3-phosphoethanolamine. Phosphatidylethanolamine + H2O <=> 2-Acyl-sn-glycero-3-phosphoethanolamine + Fatty acid (R02054, EC 3.1.1.32). Catalysed by phospholipase A1: 124833740, 124833742, LOC124840522, 124842075, 124842076; phospholipase A1: LOC124848158, LCAT3.
2-Acyl-sn-glycero-3-phosphoethanolamine => sn-Glycero-3-phosphoethanolamine. 2-Acyl-sn-glycero-3-phosphoethanolamine + H2O <=> Fatty acid + sn-Glycero-3-phosphoethanolamine (R03417, EC 3.1.1.5). Catalysed by lysophospholipase II: LOC124834604, LOC124835588, LOC124830399, LOC124843744.
Phosphatidylethanolamine => Phosphatidylserine. Phosphatidylethanolamine + L-Serine <=> Phosphatidylserine + Ethanolamine (R07376, EC 2.7.8.29). Catalysed by phosphatidylserine synthase 2: 124823035.
Phosphatidylglycerophosphate => Phosphatidylglycerol. Phosphatidylglycerophosphate + H2O <=> Phosphatidylglycerol + Orthophosphate (R02029, EC 3.1.3.27). Catalysed by phosphatidylglycerophosphatase: 124836592, 124836594.
Phosphatidylglycerol => 1,2-Diacyl-sn-glycerol + 1,2-Diacyl-sn-glycerol. Phosphatidylglycerol + H2O <=> 1,2-Diacyl-sn-glycerol + sn-Glycerol 3-phosphate (R02027, EC 3.1.4.3). Catalysed by phospholipase C: NPC2, NPC6, NPC1.
CDP-diacylglycerol + Phosphatidylglycerol => Cardiolipin. Phosphatidylglycerol + CDP-diacylglycerol <=> Cardiolipin + CMP (R02030, EC 2.7.8.41). Catalysed by cardiolipin synthase (CMP-forming): CLS (124833672).
Monolysocardiolipin => Cardiolipin. Acyl-CoA + Monolysocardiolipin <=> CoA + Cardiolipin (R09037, EC 2.3.1.-). Catalysed by monolysocardiolipin acyltransferase: 124826154, 124826155, 124826322; lysocardiolipin and lysophospholipid acyltransferase: LPAT5, LPAT4.
CDP-diacylglycerol => 1-Phosphatidyl-D-myo-inositol. CDP-diacylglycerol + myo-Inositol <=> CMP + 1-Phosphatidyl-D-myo-inositol (R01802, EC 2.7.8.11). Catalysed by CDP-diacylglycerol--inositol 3-phosphatidyltransferase: PIS2 (124846247).
1-Acylglycerophosphoinositol => 1-Phosphatidyl-D-myo-inositol. Acyl-CoA + 1-Acylglycerophosphoinositol <=> CoA + 1-Phosphatidyl-D-myo-inositol (R09034, EC 2.3.1.-). Catalysed by lysocardiolipin and lysophospholipid acyltransferase: LPAT5, LPAT4; lysophospholipid acyltransferase: 124838462, 124838548; lysophosphatidic acid acyltransferase / lysophosphatidylinositol acyltransferase: LOC124825202, LOC124827399, LPAT2, 124830673.
1-Acyl-sn-glycero-3-phosphoserine => Phosphatidylserine. Acyl-CoA + 1-Acyl-sn-glycero-3-phosphoserine <=> CoA + Phosphatidylserine (R09035, EC 2.3.1.-). Catalysed by lysophospholipid acyltransferase: 124838462, 124838548.
1-Acyl-sn-glycero-3-phosphoglycerol => Phosphatidylglycerol. Acyl-CoA + 1-Acyl-sn-glycero-3-phosphoglycerol <=> CoA + Phosphatidylglycerol (R09036, EC 2.3.1.-). Catalysed by lysophosphatidylcholine acyltransferase / lyso-PAF acetyltransferase: 124844436, 124839812, 124839813, 124828019; lysocardiolipin and lysophospholipid acyltransferase: LPAT5, LPAT4; lysophospholipid acyltransferase: 124838462, 124838548.
L-Serine => Ethanolamine. L-Serine <=> Ethanolamine + CO2 (R12757, EC 4.1.1.-). Catalysed by serine decarboxylase: 124833164, 124846258, 124847082.

Compounds on the reference map, across all species
Acyl-CoA; L-Serine; Acetaldehyde; sn-Glycerol 3-phosphate; Glycerone phosphate; Choline; Phosphatidylcholine; Ethanolamine; CDP-diacylglycerol; CDP-choline; Phosphatidylglycerol; Ethanolamine phosphate; Phosphatidylethanolamine; Phosphatidate; CDP-glycerol; CDP-ethanolamine; Choline phosphate; sn-Glycerol 1-phosphate; 1,2-Diacyl-sn-glycerol; sn-Glycero-3-phosphocholine; 1-Acyl-sn-glycerol 3-phosphate; 1-Phosphatidyl-D-myo-inositol; N-Methylethanolamine phosphate; sn-Glycero-3-phosphoethanolamine; Phosphatidyl-N-methylethanolamine; Acetylcholine; Phosphatidylserine; Acylglycerone phosphate; 1-Acylglycerophosphoinositol; L-Serine-phosphoethanolamine; Phosphatidylglycerophosphate; 2-Acyl-sn-glycerol 3-phosphate; 1-Acyl-sn-glycero-3-phosphocholine; 2-Acyl-sn-glycero-3-phosphocholine; Phosphatidyl-N-dimethylethanolamine; 1-Acyl-sn-glycero-3-phosphoethanolamine; 3-(O-Geranylgeranyl)-sn-glycerol 1-phosphate; 2,3-Bis-(O-geranylgeranyl)-sn-glycerol 1-phosphate; 2-Acyl-sn-glycero-3-phosphoethanolamine; 2-Acyl-sn-glycero-3-phosphoserine; Aminoacyl-phosphatidylglycerol; Cardiolipin; Triethanolamine; Diethanolamine; Phosphodimethylethanolamine; CDP-2,3-bis-(O-geranylgeranyl)-sn-glycerol; 1-Acyl-sn-glycero-3-phosphoserine; 1-Acyl-sn-glycero-3-phosphoglycerol; Monolysocardiolipin; Diacylglycerylhomoserine; Diacylglyceryl-N,N,N-trimethylhomoserine; 2,3-Bis-(O-geranylgeranyl)-sn-glycero-1-phospho-L-serine; 2,3-Bis-(O-phytanyl)-sn-glycerol 1-phosphate; Heptaprenylglyceryl phosphate; Heptaprenylglycerol; Diacetylheptaprenylglycerol

The pathway described above: Glycerophospholipid metabolism - Vigna umbellata (ricebean)
KEGG pathway vum00564
Class: Metabolism > Lipid metabolism

Modules complete in this genome
Phosphatidylethanolamine (PE) biosynthesis, ethanolamine => PE (M00092)

Related pathways
Glycolysis / Gluconeogenesis; Glycine, serine and threonine metabolism; Glycerolipid metabolism; Inositol phosphate metabolism; Glycosylphosphatidylinositol (GPI)-anchor biosynthesis; Ether lipid metabolism; Pyruvate metabolism
